7,8-dihydroneopterin triphosphate biosynthesis in Erythrobacter neustonensis

Class: Cofactor biosynthesis. Proteins placed by automatic annotation (unreviewed entries).

Sub-pathway: 7,8-dihydroneopterin triphosphate from GTP
Step 1 of 1: GTP cyclohydrolase I (EC 3.5.4.16). Genes: folE (A9D12_11030, A0A192D859)
  GTP + H2O = 7,8-dihydroneopterin 3'-triphosphate + formate + H(+) [RHEA:17473]
